Organism: Flavobacterium hercynium. Proteins placed by automatic annotation (unreviewed entries).

Sub-pathway: dinitrogen from nitrate
Step 2 of 4: nitrite reductase (NO-forming) (EC 1.7.2.1). Genes: B0A66_18090 (A0A226GYC2)
  nitric oxide + Fe(III)-[cytochrome c] + H2O = Fe(II)-[cytochrome c] + nitrite + 2 H(+) [RHEA:15233]

Pathway: nitrate reduction (denitrification) (nitrogen metabolism) in Flavobacterium hercynium.
